16S rRNA modification in Oxynema aestuarii AP17

Genome GCF_012295525.1 (Cyanobacteriota); 10 of 16 orthologous groups present.

- RsmA, 16S rRNA A1518 and A1519 N6-dimethyltransferase RsmA/KsgA/DIM1 (COG0030; EC 2.1.1.182): HCG48_RS10495 (WP_246260027.1, 373 aa), HCG48_RS25070 (WP_168571613.1, 280 aa)
- RsmB, 16S rRNA C967 or C1407 C5-methylase, RsmB/RsmF family (COG0144; EC 2.1.1.176): HCG48_RS00255 (WP_168567369.1, 459 aa)
- RsmD, 16S rRNA G966 N2-methylase RsmD (COG0742; EC 2.1.1.171): HCG48_RS08675 (WP_168568798.1, 186 aa)
- RsmE, 16S rRNA U1498 N3-methylase RsmE (COG1385; EC 2.1.1.193): HCG48_RS09295 (WP_168568908.1, 235 aa)
- RsmG, 16S rRNA G527 N7-methylase RsmG (COG0357; EC 2.1.1.170): HCG48_RS07665 (WP_168568627.1, 254 aa)
- RmsH, 16S rRNA C1402 N4-methylase RsmH (COG0275; EC 2.1.1.199): HCG48_RS07020 (WP_246259947.1, 302 aa)
- RsmI, 16S rRNA C1402 (ribose-2'-O) methylase RsmI (COG0313; EC 2.1.1.198): HCG48_RS06505 (WP_168568423.1, 284 aa)
- RimM, 16S rRNA maturation factor RimM (COG0806): HCG48_RS20115 (WP_168570759.1, 220 aa)
- RsuA, 16S rRNA U516 or 23S rRNA U2605 pseudouridylate synthase RsuA (COG1187; EC 5.4.99.19): HCG48_RS02930 (WP_168567821.1, 277 aa), HCG48_RS15135 (WP_168569907.1, 214 aa)
- YbeY, 16S rRNA maturation RNase YbeY (COG0319): HCG48_RS08570 (WP_246260095.1, 162 aa)
Not found in this genome: RsmC (COG2813), IMP4 (COG2136), Nop10 (COG2260), Tsr3 (COG2042), GAR1 (COG3277), RlmE (COG0293)
